Cell cycle organisation > germline development > gamete fusion > gamete interaction factor (EC1)
Elaeis guineensis, MapMan bin assignment (PLAZA 5.0)

Identifier: 13.7.2.4
Parent bin: Cell cycle organisation > germline development > gamete fusion

Genes assigned to this bin (2):
- p5.00_sc00012_p0150
- p5.00_sc00062_p0030
